Spermidine biosynthesis in Longispora fulva

Class: Amine and polyamine biosynthesis. Proteins placed by automatic annotation (unreviewed entries).

Sub-pathway: spermidine from putrescine
Step 1 of 1: spermidine synthase (EC 2.5.1.16). Genes: speE (IW245_004298, A0A8J7GT32)
  S-adenosyl 3-(methylsulfanyl)propylamine + putrescine = S-methyl-5'-thioadenosine + spermidine + H(+) [RHEA:12721]
